One subsystem of AGORA2 Senegalimassilia anaerobia JC110, a genome-scale metabolic model of Senegalimassilia anaerobia JC110, version 2.01: 4 reactions and 4 genes.

1. Adenine Phosphoribosyltransferase, EC 2.4.2.7, 2.4.2.8
   Adenine + 5-Phospho-alpha-D-ribose 1-diphosphate -> AMP + Diphosphate  (cytosol)
   Genes: SFHG_RS09095
   Rhea 16612; KEGG R00190; MetaNetX MNXR95482

2. Guanine Phosphoribosyltransferase, EC 2.4.2.22, 2.4.2.7, 2.4.2.8
   Guanine + 5-Phospho-alpha-D-ribose 1-diphosphate -> GMP + Diphosphate  (cytosol)
   Genes: hpt
   Rhea 25427; KEGG R01229; MetaNetX MNXR100409

3. Hypoxanthine Phosphoribosyltransferase (Hypoxanthine), EC 2.4.2.8
   Hypoxanthine + 5-Phospho-alpha-D-ribose 1-diphosphate -> IMP + Diphosphate  (cytosol)
   Genes: hpt
   Rhea 17976; KEGG R01132; MetaNetX MNXR100752

4. uracil phosphoribosyltransferase, EC 2.4.2.9
   5-Phospho-alpha-D-ribose 1-diphosphate + uracil -> Diphosphate + UMP  (cytosol)
   Genes: pyrR and (pyrR or upp)
   KEGG R00966; MetaNetX MNXR105142

Subsystem: Nucleotide salvage pathway